traumatin and (Z)-3-hexen-1-yl acetate biosynthesis

Organism: Arabidopsis halleri
Source: AhalleriCyc enzyme list, placed on PMN pathways by enzyme name (computationally predicted pathway/genome database)

Identifier: PWY-5410
Synonyms: 13-lipoxygenase and 13-hydroperoxide lyase pathway; 13-LOX and 13-HPL pathway
Pathway class: Fatty Acid Derivative Biosynthesis
Evidence in the reference record: experimental
References: PMID 1221977, 11828481, 7567995, 9701595

Summary (from the reference record of this pathway):
Lipoxygenases (LOX) are ubiquitous enzymes in eukaryotes. Depending on the positional specificities, they are further classified as 9-LOX and 13-LOX, converting poly unsaturated fatty acids to 9-hydroperoxides and 13-hydroperoxides, respectively. In plants, most reported LOXs are 13-LOXs, which is important in the biosynthesis of the plant hormone jasmonic acid (jasmonic acid biosynthesis). The hydroperoxide intermediates can be converted to aldehydes and oxoacids by hydroperoxide lyases (HPL). HPLs are divided into two groups, 9-HPL and 13-HPL, depending on their substrate preferences, either being 9-hydroperoxides, or 13-hydroperoxides. 13-HPL activity has been detected in many plants. It leads to the biosynthesis of the regulatory molecule traumatin (12-oxo-trans-10-dodecenoate). In addition, the aldehydes and alcohols produced by 13-HPL give the flavors and tastes to plants, such as the cucumber odor.

Reactions in order:
1. dioxygen + α-linolenate => 13(S)-HPOTE (EC 1.13.11.12; RXN-1321)
   enzyme: linolenate 13S-lipoxygenase, encoded by Ah2G17340, Ah2G23600, Ah1G20220, Ah5G13110
2. 13(S)-HPOTE => (9Z)-12-oxo-dodec-9-enoate + (Z)-3-hexanal (EC 4.2.1.M19, 4.2.1.M17; RXN-1345)
   enzyme: 13-HPOTE lyase, encoded by Ah7G28910
3. (Z)-3-hexanal => (E)-2-hexenal (RXN-1346; spontaneous)
4. (E)-2-hexenal + NADPH + H+ => (E)-2-hexenol + NADP+ (EC 1.1.1.2; RXN-12299)
   enzyme: trans-2-hexenal reductase, encoded by Ah6G19910, Ah8G29460, Ah4G04650, Ah4G04660, Ah3G04330, Ah4G16670, Ah4G24970, Ah4G24990, Ah3G04310, Ah7G32940, Ah5G07900, Ah5G23970
5. (Z)-3-hexanal + NADH + H+ => (Z)-hex-3-en-ol + NAD+ (RXN-1347)
   no enzyme is linked to this step in the database
   follows step 2
6. acetyl-CoA + (Z)-hex-3-en-ol => (3Z)-hex-3-en-1-yl acetate + coenzyme A (EC 2.3.1.195; RXN-11852)
   enzyme: (Z)-3-hexen-1-ol acetyltransferase, encoded by Ah3G04950
7. linoleate + dioxygen => (13S)-HPODE (EC 1.13.11.12; LIPOXYGENASE-RXN)
   enzyme: linoleate 13S-lipoxygenase, encoded by Ah2G17340, Ah2G23600, Ah1G20220, Ah5G13110
8. (13S)-HPODE => (9Z)-12-oxo-dodec-9-enoate + 1-hexanal (EC 4.2.1.M19, 4.2.1.M17; HYDROHEX-RXN)
   enzyme: 13-HPODE lyase, encoded by Ah7G28910
9. (9Z)-12-oxo-dodec-9-enoate => traumatin (RXN-1349)
   no enzyme is linked to this step in the database
   follows step 2

Genes (18): Ah2G17340, Ah2G23600, Ah1G20220, Ah5G13110, Ah7G28910, Ah6G19910, Ah8G29460, Ah4G04650, Ah4G04660, Ah3G04330, Ah4G16670, Ah4G24970, Ah4G24990, Ah3G04310, Ah7G32940, Ah5G07900, Ah5G23970, Ah3G04950
